# PPAR signaling pathway - Zonotrichia leucophrys gambelii (white-crowned sparrow)
KEGG pathway zle03320
Organism: Zonotrichia leucophrys gambelii (white-crowned sparrow) (Eukaryotes > Animals > Birds > Passeriformes)
The steps and any description are KEGG's general ones. This genome's genes are matched to them by orthology.
Only part of this genome's gene assignments is listed here.
Class: Organismal Systems > Endocrine system

Interactions and regulation (reference wiring, genes placed by orthology)
* Key: -> activation, -| inhibition, => induced expression, =| repressed expression, --- binding, -+- dissociation, ..> indirect effect, -/- lost interaction, ... state change.
* Leukotriene B4/8(S)-HETE -> PPARA (phosphorylation)
* 9-cis-Retinoic acid -> RXRA/RXRG (phosphorylation)
* the complex of PPARA + RXRA/RXRG => HMGCS2/HMGCS1; APOA1; APOA5; PLTP; ME1/ME3; SCD5/SCD; 135449015 [FADS2]; 135443309 [CYP7A1]; 135443528 [CYP8B1]; NR1H3; DBI; FABP1; SLC27A4/SLC27A1; LPL; ACSL1 group (ACSL1, ACSL4, ACSL5, ACSL3, ACSL6, ACSBG1, ACSBG2); EHHADH; ACAA1; SCP2; ACOX3/ACOX1/ACOX2; CPT1A/CPT1B; CPT2; ACADM
* the complex of PPARD + RXRA/RXRG => FABP3; CPT1A/CPT1B; ACADL; LPL; ACOX3/ACOX1/ACOX2; ILK; PDPK1; UBB/UBC
* 9(S)-HODE/13(S)-HODE -> PPARG (phosphorylation)
* the complex of PPARG + RXRA/RXRG => SCD5/SCD; NR1H3; 135450200 [CYP27A1]; SLC27A4/SLC27A1; CD36; LPL; ACSL1 group; CPT1A/CPT1B; PLIN1; ADIPOQ; SORBS1; 135457849 [MMP1]; PCK1; 135459915 [AQP7]; GK

Genes
* ME1 (135445266): malate dehydrogenase (oxaloacetate-decarboxylating)(NADP+) [K00029; EC 1.1.1.40]
* ME3 (135450823): malate dehydrogenase (oxaloacetate-decarboxylating)(NADP+) [K00029; EC 1.1.1.40]
* ACOX3 (135446437): acyl-CoA oxidase [K00232; EC 1.3.3.6]
* ACOX1 (135455291): acyl-CoA oxidase [K00232; EC 1.3.3.6]
* ACADM (135451162): acyl-CoA dehydrogenase [K00249; EC 1.3.8.7]
* ACADL (135450501): long-chain-acyl-CoA dehydrogenase [K00255; EC 1.3.8.8]
* 135450200: cholestanetriol 26-monooxygenase [K00488; EC 1.14.15.15]
* 135443309: cholesterol 7alpha-monooxygenase [K00489; EC 1.14.14.23]
* SCD5 (135446807): stearoyl-CoA desaturase (Delta-9 desaturase) [K00507; EC 1.14.19.1]
* SCD (135449474): stearoyl-CoA desaturase (Delta-9 desaturase) [K00507; EC 1.14.19.1]
* GK (135444894): glycerol kinase [K00864; EC 2.7.1.30]
* LPL (135459922): lipoprotein lipase [K01059; EC 3.1.1.34]
* 135457849: matrix metalloproteinase-1 (interstitial collagenase) [K01388; EC 3.4.24.7]
* PCK1 (135456372): phosphoenolpyruvate carboxykinase (GTP) [K01596; EC 4.1.1.32]
* HMGCS2 (135451068): hydroxymethylglutaryl-CoA synthase [K01641; EC 2.3.3.10]
* HMGCS1 (135459624): hydroxymethylglutaryl-CoA synthase [K01641; EC 2.3.3.10]
* ACSL1 (135446576): long-chain-fatty-acid---CoA ligase [K01897; EC 6.2.1.3]
* ACSL4 (135447983): long-chain-fatty-acid---CoA ligase [K01897; EC 6.2.1.3]
* ACSL5 (135449657): long-chain-fatty-acid---CoA ligase [K01897; EC 6.2.1.3]
* ACSL3 (135451524): long-chain-fatty-acid---CoA ligase [K01897; EC 6.2.1.3]
* ACSL6 (135453833): long-chain-fatty-acid---CoA ligase [K01897; EC 6.2.1.3]
* PPARD (135458031): peroxisome proliferator-activated receptor delta [K04504]
* SORBS1 (135450004): sorbin and SH3 domain containing protein 1 [K06086]
* CD36 (135442767): CD36 antigen [K06259]
* ILK (135444015): integrin-linked protein kinase [K06272; EC 2.7.11.1]
* PDPK1 (135454163): 3-phosphoinositide dependent protein kinase-1 [K06276; EC 2.7.11.1]
* PPARA (135460115): peroxisome proliferator-activated receptor alpha [K07294]
* ADIPOQ (135451600): adiponectin [K07296]
* 135443528: sterol 12-alpha-hydroxylase [K07431; EC 1.14.14.139]
* ACAA1 (135443549): acetyl-CoA acyltransferase 1 [K07513; EC 2.3.1.16]
* EHHADH (135451733): enoyl-CoA hydratase / 3-hydroxyacyl-CoA dehydrogenase / 3,2-trans-enoyl-CoA isomerase [K07514; EC 4.2.1.17, 1.1.1.35, 5.3.3.8]
* RXRA (135454922): retinoid X receptor alpha [K08524]
* RXRG (135451348): retinoid X receptor gamma [K08526]
* PPARG (135453331): peroxisome proliferator-activated receptor gamma [K08530]
* NR1H3 (135448336): liver X receptor alpha [K08536]
* SLC27A4 (135455059): solute carrier family 27 (fatty acid transporter), member 1/4 [K08745; EC 6.2.1.-]
* SLC27A1 (135460890): solute carrier family 27 (fatty acid transporter), member 1/4 [K08745; EC 6.2.1.-]
* SLC27A5 (135460489): solute carrier family 27 (fatty acid transporter), member 2 [K08746; EC 6.2.1.-, 6.2.1.3]
* 135460117: solute carrier family 27 (fatty acid transporter), member 6 [K08749]
* SLC27A6 (135460162): solute carrier family 27 (fatty acid transporter), member 6 [K08749]
* FABP1 (135447513): fatty acid-binding protein 1, liver [K08750]
* FABP2 (135446998): fatty acid-binding protein 2, intestinal [K08751]
* FABP3 (135457235): fatty acid-binding protein 3, muscle and heart [K08752]
* 135444517: fatty acid-binding protein 5, epidermal [K08754]
* FABP6 (135453776): fatty acid-binding protein 6, ileal (gastrotropin) [K08755]
* FABP7 (135445487): fatty acid-binding protein 7, brain [K08756]
* APOA1 (135457506): apolipoprotein A-I [K08757]
* PLTP (135456453): phospholipid transfer protein [K08761]
* DBI (135450490): diazepam-binding inhibitor (GABA receptor modulator, acyl-CoA-binding protein) [K08762]
* SCP2 (135451084): sterol carrier protein 2 [K08764; EC 2.3.1.176]
* CPT1A (135448485): carnitine O-palmitoyltransferase 1, liver isoform [K08765; EC 2.3.1.21]
* CPT2 (135450839): carnitine O-palmitoyltransferase 2 [K08766; EC 2.3.1.21]
* PLIN1 (135452256): perilipin-1 [K08768]
* UBB (135454660): ubiquitin B/C [K08770]
* UBC (135455622): ubiquitin B/C [K08770]
* 135459915: aquaporin-7 [K08771]
* APOA5 (135457352): apolipoprotein A-V [K09025]
* ACOX2 (135453279): 3alpha,7alpha,12alpha-trihydroxy-5beta-cholestanoyl-CoA 24-hydroxylase [K10214; EC 1.17.99.3]
* 135449015: acyl-CoA 6-desaturase (Delta-6 desaturase) [K10226; EC 1.14.19.3]
* ACSBG1 (135452065): long-chain-fatty-acid---CoA ligase [K15013; EC 6.2.1.3]
* ACSBG2 (135459005): long-chain-fatty-acid---CoA ligase [K15013; EC 6.2.1.3]
* CPT1B (135442855): carnitine O-palmitoyltransferase 1, muscle isoform [K19523; EC 2.3.1.21]
